A KEGG organism pathway
Organism: Brenneria rubrifaciens (Prokaryotes > Bacteria > Enterobacteria > Brenneria)
Genes are placed on KEGG's reference pathway by orthology. The organism may not use every step.

[Reaction sequence 1]
Step 1: Pyruvate + Thiamin diphosphate => 2-(alpha-Hydroxyethyl)thiamine diphosphate. Pyruvate + Thiamin diphosphate <=> 2-(alpha-Hydroxyethyl)thiamine diphosphate + CO2 (R00014, EC 1.2.4.1). Catalysed by pyruvate dehydrogenase E1 component: aceE (EH207_14045).
Step 2: 2-(alpha-Hydroxyethyl)thiamine diphosphate + Enzyme N6-(lipoyl)lysine <=> [Dihydrolipoyllysine-residue acetyltransferase] S-acetyldihydrolipoyllysine + Thiamin diphosphate (R03270, EC 1.2.4.1). Catalysed by pyruvate dehydrogenase E1 component: aceE.
Step 3: [Dihydrolipoyllysine-residue acetyltransferase] S-acetyldihydrolipoyllysine => Acetyl-CoA + Enzyme N6-(dihydrolipoyl)lysine. Acetyl-CoA + Enzyme N6-(dihydrolipoyl)lysine <=> CoA + [Dihydrolipoyllysine-residue acetyltransferase] S-acetyldihydrolipoyllysine (R02569, EC 2.3.1.12). Catalysed by pyruvate dehydrogenase E2 component (dihydrolipoyllysine-residue acetyltransferase): EH207_03385, EH207_14040.
  Alternative to steps 1-3: Pyruvate => Acetyl-CoA. Pyruvate + CoA + NAD+ <=> Acetyl-CoA + CO2 + NADH + H+ (R00209, EC 1.2.1.104). Catalysed by pyruvate dehydrogenase E1 component: aceE; dihydrolipoyl dehydrogenase: lpdA (EH207_03380), lpdA (EH207_14035); pyruvate dehydrogenase E2 component (dihydrolipoyllysine-residue acetyltransferase): EH207_03385, EH207_14040. Alternatively: 2 Reduced ferredoxin + Acetyl-CoA + CO2 + 2 H+ <=> 2 Oxidized ferredoxin + Pyruvate + CoA (R01196, EC 1.2.7.1). Catalysed by pyruvate-ferredoxin/flavodoxin oxidoreductase: nifJ (EH207_02955). Alternatively: Pyruvate + CoA + Oxidized flavodoxin <=> Acetyl-CoA + CO2 + Reduced flavodoxin (R10866, EC 1.2.8.1). Catalysed by pyruvate-ferredoxin/flavodoxin oxidoreductase: nifJ.
Step 4: Enzyme N6-(dihydrolipoyl)lysine <=> Enzyme N6-(lipoyl)lysine. Enzyme N6-(dihydrolipoyl)lysine + NAD+ <=> Enzyme N6-(lipoyl)lysine + NADH + H+ (R07618, EC 1.8.1.4). Catalysed by dihydrolipoyl dehydrogenase: lpdA.

[Reaction sequence 2]
Step 1: Octanoyl-[acp] => [Lipoyl-carrier protein E2]-N6-octanoyl-L-lysine. Octanoyl-[acp] + Lipoyl-carrier protein E2 <=> [Lipoyl-carrier protein E2]-N6-octanoyl-L-lysine + Acyl-carrier protein (R12427, EC 2.3.1.181). Catalysed by lipoyl(octanoyl) transferase: lipB (EH207_05270).
Step 2: [Lipoyl-carrier protein E2]-N6-octanoyl-L-lysine => Enzyme N6-(dihydrolipoyl)lysine. [Lipoyl-carrier protein E2]-N6-octanoyl-L-lysine + [Fe-S] cluster scaffold protein carrying a [4Fe-4S]2+ cluster + 2 S-Adenosyl-L-methionine + 2 Reduced [2Fe-2S] ferredoxin + 8 H+ <=> Enzyme N6-(dihydrolipoyl)lysine + [Fe-S] cluster scaffold protein + 2 Hydrogen sulfide + 4 Fe2+ + 2 L-Methionine + 2 5'-Deoxyadenosine + 2 Oxidized [2Fe-2S] ferredoxin (R12423, EC 2.8.1.8). Catalysed by lipoyl synthase: lipA (EH207_05265).
Step 3: From the substrate of step 1: Octanoyl-[acp] => [Glycine cleavage system H]-N6-octanoyl-L-lysine. Octanoyl-[acp] + Glycine cleavage system H <=> [Glycine cleavage system H]-N6-octanoyl-L-lysine + Acyl-carrier protein (R12428, EC 2.3.1.181). Catalysed by lipoyl(octanoyl) transferase: lipB.
Step 4: [Glycine cleavage system H]-N6-octanoyl-L-lysine => Dihydrolipoylprotein. [Glycine cleavage system H]-N6-octanoyl-L-lysine + [Fe-S] cluster scaffold protein carrying a [4Fe-4S]2+ cluster + 2 S-Adenosyl-L-methionine + 2 Reduced [2Fe-2S] ferredoxin + 8 H+ <=> Dihydrolipoylprotein + [Fe-S] cluster scaffold protein + 2 Hydrogen sulfide + 4 Fe2+ + 2 L-Methionine + 2 5'-Deoxyadenosine + 2 Oxidized [2Fe-2S] ferredoxin (R12424, EC 2.8.1.8). Catalysed by lipoyl synthase: lipA.

[Reaction sequence 3]
Step 1: Glycine + Lipoylprotein <=> [Protein]-S8-aminomethyldihydrolipoyllysine + CO2 (R03425, EC 1.4.4.2). Catalysed by glycine cleavage system P protein (glycine dehydrogenase): EH207_02595.
Step 2: [Protein]-S8-aminomethyldihydrolipoyllysine + Tetrahydrofolate <=> Dihydrolipoylprotein + 5,10-Methylenetetrahydrofolate + Ammonia (R04125, EC 2.1.2.10). Catalysed by glycine cleavage system T protein (aminomethyltransferase): gcvT (EH207_02585).
Step 3: Dihydrolipoylprotein <=> Lipoylprotein. Dihydrolipoylprotein + NAD+ <=> Lipoylprotein + NADH + H+ (R03815, EC 1.8.1.4). Catalysed by dihydrolipoyl dehydrogenase: lpdA.
Step 4: From the substrate of step 2: Glycine + Tetrahydrofolate => Ammonia + 5,10-Methylenetetrahydrofolate. Glycine + Tetrahydrofolate + NAD+ <=> 5,10-Methylenetetrahydrofolate + Ammonia + CO2 + NADH + H+ (R01221, EC 1.4.1.27). Catalysed by glycine cleavage system P protein (glycine dehydrogenase): EH207_02595; dihydrolipoyl dehydrogenase: lpdA; glycine cleavage system T protein (aminomethyltransferase): gcvT; glycine cleavage system H protein: gcvH (EH207_02590).

[Further reactions]
  2-Oxoglutarate + Thiamin diphosphate => 3-Carboxy-1-hydroxypropyl-ThPP. 2-Oxoglutarate + Thiamin diphosphate <=> 3-Carboxy-1-hydroxypropyl-ThPP + CO2 (R00621, EC 1.2.4.2). Catalysed by 2-oxoglutarate dehydrogenase E1 component: sucA (EH207_05580).
  3-Carboxy-1-hydroxypropyl-ThPP + Enzyme N6-(lipoyl)lysine <=> [Dihydrolipoyllysine-residue succinyltransferase] S-succinyldihydrolipoyllysine + Thiamin diphosphate (R03316, EC 1.2.4.2). Catalysed by 2-oxoglutarate dehydrogenase E1 component: sucA.
  [Dihydrolipoyllysine-residue succinyltransferase] S-glutaryldihydrolipoyllysine => Enzyme N6-(dihydrolipoyl)lysine + Glutaryl-CoA. Glutaryl-CoA + Enzyme N6-(dihydrolipoyl)lysine <=> CoA + [Dihydrolipoyllysine-residue succinyltransferase] S-glutaryldihydrolipoyllysine (R02571, EC 2.3.1.61). Catalysed by 2-oxoglutarate dehydrogenase E2 component (dihydrolipoamide succinyltransferase): odhB (EH207_05585).
  [Dihydrolipoyllysine-residue succinyltransferase] S-succinyldihydrolipoyllysine => Succinyl-CoA + Enzyme N6-(dihydrolipoyl)lysine. Succinyl-CoA + Enzyme N6-(dihydrolipoyl)lysine <=> CoA + [Dihydrolipoyllysine-residue succinyltransferase] S-succinyldihydrolipoyllysine (R02570, EC 2.3.1.61). Catalysed by 2-oxoglutarate dehydrogenase E2 component (dihydrolipoamide succinyltransferase): odhB.

Name of this pathway: Lipoic acid metabolism - Brenneria rubrifaciens
KEGG pathway brb00785
Class: Metabolism > Metabolism of cofactors and vitamins

[Modules complete in this genome]
  Glycine cleavage system (M00621)
  Pyruvate oxidation, pyruvate => acetyl-CoA (M00307)
  Lipoic acid biosynthesis, plants and bacteria, octanoyl-ACP => dihydrolipoyl-E2/H (M00881)
